# Phytohormone action > abscisic acid > perception and signalling

Organism: Manihot esculenta
Source: MapMan bin assignment (MapMan store resource 540)

Phytohormone action > abscisic acid > perception and signalling > receptor activities (26):
LOC110602388, manes.11g023300, manes.s008400, LOC110614695, LOC110609283, LOC110604650, LOC110618627, LOC110614781, LOC110612140, LOC110617474, LOC110611334, LOC110603726, LOC110612754, LOC110624563, LOC110604065, LOC110605507, LOC110621371, LOC110619472, LOC110614022, LOC110610004, LOC110603446, LOC110617071, LOC110610668, LOC110619933, LOC110622129,
LOC110631231

Phytohormone action > abscisic acid > perception and signalling > signal transducer (AIP2) (1):
- LOC110602978 (E3 ubiquitin-protein ligase AIP2)

Phytohormone action > abscisic acid > perception and signalling > signal transducer (RHA2) (2):
- LOC110616786 (E3 ubiquitin-protein ligase RHA2A)
- LOC110630988 (E3 ubiquitin-protein ligase RHA2A)

Phytohormone action > abscisic acid > perception and signalling > signal transducer (KEG) (1):
LOC110613477

Phytohormone action > abscisic acid > perception and signalling > signal transducer (SDIR1) (2):
LOC110621546, LOC110619279

Phytohormone action > abscisic acid > perception and signalling > perception modulator (ABAR) (1):
- LOC110620493 (magnesium-chelatase subunit ChlH, chloroplastic)

Phytohormone action > abscisic acid > perception and signalling > perception modulator (SOAR) (1):
- LOC110612078 (pentatricopeptide repeat-containing protein At5g11310, mitochondrial)

Identifier: 11.1.2
Parent bin: Phytohormone action > abscisic acid
Child terms with annotated genes: Phytohormone action > abscisic acid > perception and signalling > receptor activities (26); Phytohormone action > abscisic acid > perception and signalling > signal transducer (AIP2) (1); Phytohormone action > abscisic acid > perception and signalling > signal transducer (RHA2) (2); Phytohormone action > abscisic acid > perception and signalling > signal transducer (KEG) (1); Phytohormone action > abscisic acid > perception and signalling > signal transducer (SDIR1) (2); Phytohormone action > abscisic acid > perception and signalling > perception modulator (ABAR) (1); Phytohormone action > abscisic acid > perception and signalling > perception modulator (SOAR) (1)
